One subsystem of Photobacterium_phosphoreum_MAG_02_testmultiplegenomes (TheMEMOLab/SalmonMicrobialGenomeAtlas_SMGA), a genome-scale metabolic model of Photobacterium phosphoreum: 10 reactions and 19 genes.

1. glutamate racemase, EC 5.1.1.3
   D-Glutamate ⇌ L-glutamate  (cytosol)
   Genes: Photobacterium_phosphoreum_MAG_02__testmultiplegenomes.RAST.CDS.2818

2. L-Alanine Transaminase, EC 2.6.1.2
   2-Oxoglutarate + L-alanine ⇌ L-glutamate + Pyruvate  (cytosol)
   Genes: Photobacterium_phosphoreum_MAG_02__testmultiplegenomes.RAST.CDS.1782

3. Glutamine Synthetase, EC 6.3.1.2
   ATP + L-glutamate + Ammonium → ADP + L-glutamine + proton + hydrogenphosphate  (cytosol)
   Genes: Photobacterium_phosphoreum_MAG_02__testmultiplegenomes.RAST.CDS.2848

4. glutaminase, EC 1.4.1.13, 1.4.7.1, 3.5.1.2
   L-glutamine + Water → L-glutamate + Ammonium  (cytosol)
   Genes: (Photobacterium_phosphoreum_MAG_02__testmultiplegenomes.RAST.CDS.1462 or Photobacterium_phosphoreum_MAG_02__testmultiplegenomes.RAST.CDS.2177) or Photobacterium_phosphoreum_MAG_02__testmultiplegenomes.RAST.CDS.4449 or Photobacterium_phosphoreum_MAG_02__testmultiplegenomes.RAST.CDS.4448

5. Glutamate Decarboxylase, EC 4.1.1.15
   L-glutamate + proton → 4-Aminobutanoate + Carbon dioxide  (cytosol)
   Genes: Photobacterium_phosphoreum_MAG_02__testmultiplegenomes.RAST.CDS.1461 or Photobacterium_phosphoreum_MAG_02__testmultiplegenomes.RAST.CDS.2937

6. glutamate dehydrogenase (NAD), EC 1.4.1.2, 1.4.1.3, 1.4.1.4
   L-glutamate + Water + Nicotinamide adenine dinucleotide → 2-Oxoglutarate + proton + Nicotinamide adenine dinucleotide - reduced + Ammonium  (cytosol)
   Genes: Photobacterium_phosphoreum_MAG_02__testmultiplegenomes.RAST.CDS.4217 or Photobacterium_phosphoreum_MAG_02__testmultiplegenomes.RAST.CDS.4256

7. glutamate dehydrogenase (NADP), EC 1.4.1.13, 1.4.1.3, 1.4.1.4
   L-glutamate + Water + Nicotinamide adenine dinucleotide phosphate ⇌ 2-Oxoglutarate + proton + Nicotinamide adenine dinucleotide phosphate - reduced + Ammonium  (cytosol)
   Genes: (Photobacterium_phosphoreum_MAG_02__testmultiplegenomes.RAST.CDS.2778 or Photobacterium_phosphoreum_MAG_02__testmultiplegenomes.RAST.CDS.3191 or Photobacterium_phosphoreum_MAG_02__testmultiplegenomes.RAST.CDS.1166 or Photobacterium_phosphoreum_MAG_02__testmultiplegenomes.RAST.CDS.4400 or Photobacterium_phosphoreum_MAG_02__testmultiplegenomes.RAST.CDS.4402) or (Photobacterium_phosphoreum_MAG_02__testmultiplegenomes.RAST.CDS.4399 or Photobacterium_phosphoreum_MAG_02__testmultiplegenomes.RAST.CDS.4401)

8. L-Glutamate:NADP+ oxidoreductase (transaminating)
   2 L-glutamate + Nicotinamide adenine dinucleotide phosphate ⇌ 2-Oxoglutarate + L-glutamine + proton + Nicotinamide adenine dinucleotide phosphate - reduced  (cytosol)
   Genes: (Photobacterium_phosphoreum_MAG_02__testmultiplegenomes.RAST.CDS.4400 or Photobacterium_phosphoreum_MAG_02__testmultiplegenomes.RAST.CDS.4402 or Photobacterium_phosphoreum_MAG_02__testmultiplegenomes.RAST.CDS.3191 or Photobacterium_phosphoreum_MAG_02__testmultiplegenomes.RAST.CDS.2778 or Photobacterium_phosphoreum_MAG_02__testmultiplegenomes.RAST.CDS.1166) and (Photobacterium_phosphoreum_MAG_02__testmultiplegenomes.RAST.CDS.4399 or Photobacterium_phosphoreum_MAG_02__testmultiplegenomes.RAST.CDS.4401)

9. (S)-1-pyrroline-5-carboxylate:NADP+ oxidoreductase
   1-Pyrroline-5-carboxylate + 2 Water + Nicotinamide adenine dinucleotide phosphate ⇌ L-glutamate + proton + Nicotinamide adenine dinucleotide phosphate - reduced  (cytosol)
   Genes: Photobacterium_phosphoreum_MAG_02__testmultiplegenomes.RAST.CDS.4088

10. 1-pyrroline-5-carboxylate dehydrogenase, EC 1.2.1.88, 1.5.1.12
   L-Glutamate 5-semialdehyde + Water + Nicotinamide adenine dinucleotide → L-glutamate + 2 proton + Nicotinamide adenine dinucleotide - reduced  (cytosol)
   Genes: Photobacterium_phosphoreum_MAG_02__testmultiplegenomes.RAST.CDS.4088

Genes: Photobacterium_phosphoreum_MAG_02__testmultiplegenomes.RAST.CDS.1782, Photobacterium_phosphoreum_MAG_02__testmultiplegenomes.RAST.CDS.2848, Photobacterium_phosphoreum_MAG_02__testmultiplegenomes.RAST.CDS.1461, Photobacterium_phosphoreum_MAG_02__testmultiplegenomes.RAST.CDS.2937, Photobacterium_phosphoreum_MAG_02__testmultiplegenomes.RAST.CDS.4217, Photobacterium_phosphoreum_MAG_02__testmultiplegenomes.RAST.CDS.4256, Photobacterium_phosphoreum_MAG_02__testmultiplegenomes.RAST.CDS.2778, Photobacterium_phosphoreum_MAG_02__testmultiplegenomes.RAST.CDS.3191, Photobacterium_phosphoreum_MAG_02__testmultiplegenomes.RAST.CDS.1166, Photobacterium_phosphoreum_MAG_02__testmultiplegenomes.RAST.CDS.4400, Photobacterium_phosphoreum_MAG_02__testmultiplegenomes.RAST.CDS.4402, Photobacterium_phosphoreum_MAG_02__testmultiplegenomes.RAST.CDS.4399, Photobacterium_phosphoreum_MAG_02__testmultiplegenomes.RAST.CDS.4401, Photobacterium_phosphoreum_MAG_02__testmultiplegenomes.RAST.CDS.1462, Photobacterium_phosphoreum_MAG_02__testmultiplegenomes.RAST.CDS.2177, Photobacterium_phosphoreum_MAG_02__testmultiplegenomes.RAST.CDS.4449, Photobacterium_phosphoreum_MAG_02__testmultiplegenomes.RAST.CDS.4448, Photobacterium_phosphoreum_MAG_02__testmultiplegenomes.RAST.CDS.2818, Photobacterium_phosphoreum_MAG_02__testmultiplegenomes.RAST.CDS.4088

Subsystem: Glutamate metabolism